Polypeptide chain elongation in Zoogloea dura

Class: Protein biosynthesis. Proteins placed by automatic annotation (unreviewed entries).

Other members. Genes: efp (HHL15_05730, A0A848G6G4)
